A KEGG organism pathway
Organism: Orbus wheelerorum (Prokaryotes > Bacteria > other Gammaproteobacteria > Orbus)
Derived from the reference map by orthology, which does not show that the pathway is active here.

[Reactions]
  3-Oxohexanoyl-CoA <=> Butanoyl-CoA + Acetyl-CoA. Acetyl-CoA + Butanoyl-CoA <=> CoA + 3-Oxohexanoyl-CoA (R01177, EC 2.3.1.9). Catalysed by acetyl-CoA C-acetyltransferase: RHO14_08180.
  Acetoacetyl-CoA <=> Acetyl-CoA. 2 Acetyl-CoA <=> CoA + Acetoacetyl-CoA (R00238, EC 2.3.1.9). Catalysed by acetyl-CoA C-acetyltransferase: RHO14_08180.
  Acyl-carrier protein + Long-chain fatty acid <=> Long-chain acyl-[acyl-carrier protein]. ATP + Long-chain fatty acid + Acyl-carrier protein <=> AMP + Diphosphate + Long-chain acyl-[acyl-carrier protein] (R01406, EC 6.2.1.20). Catalysed by acyl-[acyl-carrier-protein]-phospholipid O-acyltransferase / long-chain-fatty-acid--[acyl-carrier-protein] ligase: aas (RHO14_03050).
  Primary alcohol <=> Aldehyde. Primary alcohol + NAD+ <=> Aldehyde + NADH + H+ (R00623, EC 1.1.1.1). Catalysed by acetaldehyde dehydrogenase / alcohol dehydrogenase: adhE (RHO14_12365); alcohol dehydrogenase, propanol-preferring: adhP (RHO14_11910).

The pathway described above: Fatty acid degradation - Orbus wheelerorum
KEGG pathway owh00071
Class: Metabolism > Lipid metabolism
